A KEGG organism pathway
Organism: Shewanella acanthi (Prokaryotes > Bacteria > other Gammaproteobacteria > Shewanella)
Derived from the reference map by orthology, which does not show that the pathway is active here.
Only part of this genome's gene assignments is listed here.

[Genes]
* petA (K0H61_02305): ubiquinol-cytochrome c reductase iron-sulfur subunit [K00411; EC 7.1.1.8]

Name of this pathway: Efferocytosis - Shewanella acanthi
KEGG pathway sach04148
Class: Cellular Processes > Transport and catabolism
